Transport, extracellular in Moraxella caviae CCUG 355
Subsystem of EMBL GEMs Moraxella caviae CCUG 355, a genome-scale metabolic model of Moraxella caviae CCUG 355. It holds 32 reactions and 13 genes.
The model file names no subsystems; reactions are grouped by the subsystem or pathway that their identifiers have in BiGG, VMH, KEGG or MetaCyc, so a group may be only a fragment of its pathway.

- Acetoacetate [extracellular space] + H+ [extracellular space] <=> Acetoacetate [cytosol] + H+ [cytosol]. Acetoacetate transport via proton symport, encoded by WP_078276652.1.
- Acetaldehyde [extracellular space] <=> Acetaldehyde [cytosol]. Acetaldehyde reversible transport, spontaneous (no gene).
- 2-Oxoglutarate [extracellular space] + H+ [extracellular space] <=> 2-Oxoglutarate [cytosol] + H+ [cytosol]. 2 oxoglutarate reversible transport via symport, encoded by WP_078277306.1.
- L-Alanine [extracellular space] + H+ [extracellular space] <=> L-Alanine [cytosol] + H+ [cytosol]. L alanine reversible transport via proton symport, encoded by WP_078277211.1 or WP_078277313.1.
- Butyrate (n-C4:0) [extracellular space] + H+ [extracellular space] <=> Butyrate (n-C4:0) [cytosol] + H+ [cytosol]. Butyrate transport via proton symport, reversible, encoded by WP_078276652.1.
- Benzoate [extracellular space] <=> Benzoate [cytosol]. Benzoate transport (diffusion), spontaneous (no gene).
- CO2 [extracellular space] <=> CO2 [cytosol]. CO2 transporter via diffusion, spontaneous (no gene).
- Deoxyadenosine [extracellular space] + H+ [extracellular space] => Deoxyadenosine [cytosol] + H+ [cytosol]. Deoxyadenosine transport in via proton symport, encoded by WP_078276701.1.
- H+ [extracellular space] + D-Lactate [extracellular space] <=> H+ [cytosol] + D-Lactate [cytosol]. D lactate transport via proton symport, encoded by WP_078277664.1.
- Formate [extracellular space] <=> Formate [cytosol]. Formate transport via diffusion, no gene assigned.
- Glycolate [extracellular space] + H+ [extracellular space] <=> Glycolate [cytosol] + H+ [cytosol]. Glycolate transport via proton symport, reversible, encoded by WP_078277664.1.
- Guanosine [extracellular space] + H+ [extracellular space] => Guanosine [cytosol] + H+ [cytosol]. Guanosine transport in via proton symport, encoded by WP_078276701.1.
- H2O [extracellular space] <=> H2O [cytosol]. H2O transport via diffusion, spontaneous (no gene).
- Hydrogen sulfide [extracellular space] <=> Hydrogen sulfide [cytosol]. H2St, spontaneous (no gene).
- H+ [extracellular space] + L-Lactate [extracellular space] <=> H+ [cytosol] + L-Lactate [cytosol]. L lactate reversible transport via proton symport, encoded by WP_078277664.1.
- Nicotinate [extracellular space] => Nicotinate [cytosol]. Nicotinic acid transport, no gene assigned.
- Sodium [cytosol] + H+ [extracellular space] => H+ [cytosol] + Sodium [extracellular space]. Sodium proton antiporter  HNA is 11, encoded by WP_078276835.1.
- 2 Sodium [cytosol] + 3 H+ [extracellular space] => 3 H+ [cytosol] + 2 Sodium [extracellular space]. Sodium proton antiporter (H:NA is 1.5), encoded by WP_078276017.1.
- Ammonium [extracellular space] <=> Ammonium [cytosol]. Ammonia reversible transport, spontaneous (no gene).
- Nitric oxide [extracellular space] <=> Nitric oxide [cytosol]. NO transport (diffusion), no gene assigned.
- O2 [extracellular space] <=> O2 [cytosol]. O2 transport  diffusion, spontaneous (no gene).
- H+ [extracellular space] + Phosphate [extracellular space] <=> H+ [cytosol] + Phosphate [cytosol]. Phosphate reversible transport via symport, encoded by WP_078277039.1.
- Sodium [extracellular space] + (R)-Pantothenate [extracellular space] <=> Sodium [cytosol] + (R)-Pantothenate [cytosol]. Pantothenate sodium symporter, encoded by WP_078276648.1.
- H+ [extracellular space] + L-Proline [extracellular space] <=> H+ [cytosol] + L-Proline [cytosol]. L proline reversible transport via proton symport, encoded by WP_078276265.1.
- Sodium [extracellular space] + L-Proline [extracellular space] => Sodium [cytosol] + L-Proline [cytosol]. Na+/Proline-L symporter, encoded by WP_078276265.1.
- Ornithine [cytosol] + Putrescine [extracellular space] <=> Putrescine [cytosol] + Ornithine [extracellular space]. Putrescine/ornithine antiporter, no gene assigned.
- Sodium [extracellular space] + L-Serine [extracellular space] => Sodium [cytosol] + L-Serine [cytosol]. L-serine via sodium symport, encoded by WP_078275550.1.
- Spermidine [cytosol] + H+ [extracellular space] => H+ [cytosol] + Spermidine [extracellular space]. Spermidine transport out via proton antiport, encoded by WP_078275527.1.
- H+ [extracellular space] + Succinate [extracellular space] <=> H+ [cytosol] + Succinate [cytosol]. Succinate transport via proton symport, encoded by WP_078277306.1.
- Sodium [extracellular space] + L-Threonine [extracellular space] => Sodium [cytosol] + L-Threonine [cytosol]. L-threonine  via sodium symport, encoded by WP_078275550.1.
- Urea [extracellular space] <=> Urea [cytosol]. Urea transport via facilitate diffusion, no gene assigned.
- H+ [extracellular space] + Xanthosine [extracellular space] <=> H+ [cytosol] + Xanthosine [cytosol]. Xanthosine transport in via proton symport, encoded by WP_078276701.1.

Genes: WP_078276652.1, WP_078277306.1, WP_078277211.1, WP_078277313.1, WP_078276701.1, WP_078277664.1, WP_078276835.1, WP_078276017.1, WP_078277039.1, WP_078276648.1, WP_078276265.1, WP_078275550.1, WP_078275527.1